Cofactor and Prosthetic Group Biosynthesis in Euryhalocaulis caribicus JL2009
Subsystem of EMBL GEMs Euryhalocaulis caribicus JL2009, a genome-scale metabolic model of Euryhalocaulis caribicus JL2009. It holds 113 reactions and 98 genes.
The model file names no subsystems; reactions are grouped by the subsystem or pathway that their identifiers have in BiGG, VMH, KEGG or MetaCyc, so a group may be only a fragment of its pathway.

- Chorismate + L-Glutamine -> 4-amino-4-deoxychorismate + L-Glutamate in the cytosol. 4-amino-4-deoxychorismate synthase (EC 2.6.1.85), encoded by WP_022697783.1 and WP_022699245.1.
- 4-amino-4-deoxychorismate -> 4-Aminobenzoate + H+ + Pyruvate in the cytosol. 4-aminobenzoate synthase (EC 4.1.3.38), encoded by WP_022699246.1 or WP_081639646.1.
- 4-Aminobenzoate + 6-hydroxymethyl-dihydropterin pyrophosphate -> Dihydropteroate + Diphosphate in the cytosol. Dihydropteroate synthase (EC 2.5.1.15), encoded by WP_022697042.1.
- ATP + Dihydropteroate + L-Glutamate -> ADP + 7,8-Dihydrofolate + H+ + Phosphate in the cytosol. Dihydrofolate synthase (EC 6.3.2.17), encoded by WP_022697042.1 or WP_027068196.1.
- 7,8-Dihydrofolate + H+ + NADPH <-> NADP+ + 5,6,7,8-Tetrahydrofolate in the cytosol. Dihydrofolate reductase (EC 1.5.1.3), encoded by WP_022696515.1.
- ATP + L-Cysteine + L-Glutamate -> ADP + Gamma-L-Glutamyl-L-cysteine + H+ + Phosphate in the cytosol. Gamma-glutamylcysteine synthetase (EC 6.3.2.2), no gene assigned.
- ATP + Gamma-L-Glutamyl-L-cysteine + Glycine -> ADP + Reduced glutathione + H+ + Phosphate in the cytosol. Glutathione synthetase (EC 6.3.2.3), encoded by WP_022696809.1.
- Formaldehyde + Reduced glutathione <-> Hydroxymethylglutathione in the cytosol. Formaldehyde glutathione ligase (spontaneous) (EC 4.4.1.22), spontaneous (no gene).
- Hydroxymethylglutathione + NAD+ <-> S-Formylglutathione + H+ + NADH in the cytosol. Formaldehyde dehydrogenase (EC 1.1.1, 1.1.1.284), encoded by WP_022698607.1.
- S-Formylglutathione + H2O -> Formate + Reduced glutathione + H+ in the cytosol. S-Formylglutathione hydralase (EC 3.1.2.12), encoded by WP_022698610.1.
- Oxidized glutathione + H+ + NADPH <-> 2 Reduced glutathione + NADP+ in the cytosol. Glutathione oxidoreductase (EC 1.8.1.7), encoded by WP_022696595.1 or WP_051122757.1.
- ATP + L-Glutamate + TRNA (Glu) -> AMP + L-Glutamyl-tRNA(Glu) + Diphosphate in the cytosol. Glutamyl-tRNA synthetase (EC 6.1.1.24), encoded by WP_022697778.1 or WP_022697982.1.
- L-Glutamyl-tRNA(Glu) + H+ + NADPH -> L-Glutamate 1-semialdehyde + NADP+ + TRNA (Glu) in the cytosol. Glutamyl-tRNA reductase (EC 1.2.1.70), no gene assigned.
- L-Glutamate 1-semialdehyde <-> 5-Amino-4-oxopentanoate in the cytosol. Glutamate-1-semialdehyde aminotransferase (EC 5.4.3.8), no gene assigned.
- 2 5-Amino-4-oxopentanoate -> H+ + 2 H2O + Porphobilinogen in the cytosol. Porphobilinogen synthase (EC 4.2.1.24), encoded by WP_022698040.1.
- H2O + 4 Porphobilinogen -> Hydroxymethylbilane + 4 Ammonium in the cytosol. Hydroxymethylbilane synthase (EC 4.3.1.8), encoded by WP_022698559.1.
- Hydroxymethylbilane -> H2O + Uroporphyrinogen III in the cytosol. Uroporphyrinogen-III synthase (EC 4.2.1.75), encoded by WP_022698558.1.
- 2 S-Adenosyl-L-methionine + Uroporphyrinogen III -> 2 S-Adenosyl-L-homocysteine + Dihydrosirohydrochlorin + H+ in the cytosol. Uroporphyrinogen methyltransferase (EC 2.1.1.107), encoded by WP_022698762.1.
- Dihydrosirohydrochlorin + NAD+ -> H+ + NADH + Sirohydrochlorin in the cytosol. Sirohydrochlorin dehydrogenase (NAD) (EC 1.3.1.76), encoded by WP_022698762.1.
- Fe2+ + Sirohydrochlorin -> 3 H+ + Siroheme in the cytosol. Sirohydrochlorin ferrochelatase (EC 4.99.1.4), encoded by WP_022698762.1.
- 4 H+ + Uroporphyrinogen III -> 4 CO2 + Coproporphyrinogen III in the cytosol. Uroporphyrinogen decarboxylase (uroporphyrinogen III) (EC 4.1.1.37), encoded by WP_027068225.1.
- Coproporphyrinogen III + 2 H+ + O2 -> 2 CO2 + 2 H2O + Protoporphyrinogen IX in the cytosol. Coproporphyrinogen oxidase (O2 required) (EC 1.3.3.3), encoded by WP_022698858.1 or WP_027068219.1.
- 1.5 O2 + Protoporphyrinogen IX -> 3 H2O + Protoporphyrin in the cytosol. Protoporphyrinogen oxidase (aerobic) (EC 1.3.3.4), encoded by WP_027068226.1 or WP_027068279.1.
- Fe2+ + Protoporphyrin -> 2 H+ + Protoheme in the cytosol. Ferrochelatase (EC 4.99.1.1), encoded by WP_022696847.1.
- Farnesyl diphosphate + H2O + Protoheme -> Heme O + Diphosphate in the cytosol. Heme O synthase (EC 2.5.1.-), encoded by WP_022698575.1.
- 2-Demethylmenaquinol 8 + S-Adenosyl-L-methionine -> S-Adenosyl-L-homocysteine + H+ + Menaquinol 8 in the cytosol. S-adenosylmethione:2-demthylmenaquinole methyltransferase (menaquinone 8) (EC 2.1.1.163), encoded by WP_022696452.1 or WP_022696672.1.
- 5-amino-1-(5-phospho-D-ribosyl)imidazole + H2O -> 4-Amino-2-methyl-5-phosphomethylpyrimidine + 2 Formate + 4 H+ in the cytosol. 4-amino-2-methyl-5-phosphomethylpyrimidine synthetase, encoded by WP_022697633.1.
- 4-Amino-2-methyl-5-phosphomethylpyrimidine + ATP -> 2-Methyl-4-amino-5-hydroxymethylpyrimidine diphosphate + ADP in the cytosol. Phosphomethylpyrimidine kinase (EC 2.7.4.7), encoded by WP_022697621.1.
- 2-Methyl-4-amino-5-hydroxymethylpyrimidine diphosphate + 4-Methyl-5-(2-phosphoethyl)-thiazole + H+ -> Diphosphate + Thiamin monophosphate in the cytosol. Thiamine-phosphate diphosphorylase (EC 2.5.1.3), encoded by WP_022697621.1 or WP_033310421.1 or WP_033310733.1.
- ATP + Thiamin monophosphate -> ADP + Thiamine diphosphate in the cytosol. Thiamine-phosphate kinase (EC 2.7.4.16), encoded by WP_022698026.1.
- 5-amino-1-(5-phospho-D-ribosyl)imidazole + H2O + NAD+ -> 4-Amino-2-methyl-5-phosphomethylpyrimidine + 2 Formate + 3 H+ + NADH in the cytosol. 4-amino-2-methyl-5-phosphomethylpyrimidine synthetase, encoded by WP_022697633.1.
- L-Aspartate + H+ -> Beta-Alanine + CO2 in the cytosol. Aspartate 1-decarboxylase (EC 4.1.1.15), encoded by WP_022696997.1.
- Beta-Alanine + ATP + (R)-Pantoate -> AMP + H+ + (R)-Pantothenate + Diphosphate in the cytosol. Pantothenate synthase (EC 6.3.2.1), encoded by WP_027068182.1.
- ATP + (R)-Pantothenate -> D-4'-Phosphopantothenate + ADP + H+ in the cytosol. Pantothenate kinase (EC 2.7.1.33), encoded by WP_022697753.1.
- D-4'-Phosphopantothenate + CTP + L-Cysteine -> N-((R)-4-Phosphopantothenoyl)-L-cysteine + CMP + H+ + Diphosphate in the cytosol. Phosphopantothenate-cysteine ligase (EC 6.3.2.5), encoded by WP_027068192.1.
- N-((R)-4-Phosphopantothenoyl)-L-cysteine + H+ -> CO2 + Pantetheine 4'-phosphate in the cytosol. Phosphopantothenoylcysteine decarboxylase (EC 4.1.1.36), encoded by WP_027068192.1.
- ATP + H+ + Pantetheine 4'-phosphate -> Dephospho-CoA + Diphosphate in the cytosol. Pantetheine-phosphate adenylyltransferase (EC 2.7.7.3), encoded by WP_022697868.1.
- ATP + Dephospho-CoA -> ADP + CoA + H+ in the cytosol. Dephospho-CoA kinase (EC 2.7.1.24), encoded by WP_022696842.1.
- L-Aspartate + Fumarate -> H+ + Iminoaspartate + Succinate in the cytosol. L-aspartate oxidase (EC 1.5.99), encoded by WP_027068541.1.
- Dihydroxyacetone phosphate + Iminoaspartate -> 2 H2O + Phosphate + Quinolinate in the cytosol. Quinolinate synthase (EC 2.5.1.72), encoded by WP_022698842.1.
- 2 H+ + 5-Phospho-alpha-D-ribose 1-diphosphate + Quinolinate -> CO2 + Nicotinate D-ribonucleotide + Diphosphate in the cytosol. Nicotinate-nucleotide diphosphorylase (carboxylating) (EC 2.4.2.19), encoded by WP_022698844.1.
- L-Aspartate + O2 -> H+ + Hydrogen peroxide + Iminoaspartate in the cytosol. L-aspartate oxidase (EC 1.4.3.16), encoded by WP_027068541.1.
- L-Cysteine + Dethiobiotin -> L-Alanine + Biotin + 2 H+ in the cytosol. Biotin synthase (ala-L producing), encoded by WP_022696685.1.
- L-Alanine + Pyridoxal 5'-phosphate -> Pyridoxamine 5'-phosphate + Pyruvate in the cytosol. Alanine transaminase, encoded by WP_022698033.1.
- H2O + Pyridoxamine 5'-phosphate -> Phosphate + Pyridoxamine in the cytosol. Hypothetical enyme (EC 3.1.3.74), no gene assigned.
- H2O + O2 + Pyridoxamine 5'-phosphate -> Hydrogen peroxide + Ammonium + Pyridoxal 5'-phosphate in the cytosol. Pyridoxamine 5'-phosphate oxidase (EC 1.4.3.5), encoded by WP_022699274.1.
- D-Alanine + Pyridoxal 5'-phosphate -> Pyridoxamine 5'-phosphate + Pyruvate in the cytosol. D-alanine transaminase, encoded by WP_022698033.1.
- Dethiobiotin + 2 Sulfur <-> Biotin + Hydrogen sulfide in the cytosol. Biotin synthase (EC 2.8.1.6), no gene assigned.
- S-Adenosyl-L-methionine + Dethiobiotin + Sulfur -> Biotin + 5'-Deoxyadenosine + H+ + L-Methionine in the cytosol. Biotin synthase (EC 2.8.1.6), encoded by WP_022696685.1.
- 5'-Deoxyadenosine + H2O -> 5'-deoxyribose + Adenine in the cytosol. 5'-deoxyadenosine nuclosidase, no gene assigned.
- D-Ribulose 5-phosphate -> 3,4-dihydroxy-2-butanone 4-phosphate + Formate + H+ in the cytosol. 3,4-Dihydroxy-2-butanone-4-phosphate synthase (EC 4.1.99.12), encoded by WP_022698029.1.
- 4-(1-D-Ribitylamino)-5-aminouracil + 3,4-dihydroxy-2-butanone 4-phosphate -> 6,7-Dimethyl-8-(1-D-ribityl)lumazine + 2 H2O + Phosphate in the cytosol. Riboflavin synthase (EC 2.5.1.78), encoded by WP_022698028.1 or (WP_022698028.1 and WP_022698030.1).
- 2 6,7-Dimethyl-8-(1-D-ribityl)lumazine -> 4-(1-D-Ribitylamino)-5-aminouracil + Riboflavin in the cytosol. Riboflavin synthase (EC 2.5.1.9), encoded by WP_022698028.1 or WP_022698030.1 or (WP_022698028.1 and WP_022698030.1).
- ATP + Riboflavin -> ADP + FMN + H+ in the cytosol. Riboflavin kinase (EC 2.7.1.26), encoded by WP_081639461.1.
- ATP + FMN + H+ -> FAD + Diphosphate in the cytosol. FMN adenylyltransferase (EC 2.7.7.2), encoded by WP_081639461.1.
- FMN + H+ + NADH -> Reduced FMN + NAD+ in the cytosol. FMN reductase (EC 1.5.1.42), encoded by WP_022698251.1.
- H+ + O-Succinylbenzoyl-CoA -> 1,4-dihydroxy-2-napthoyl-CoA + H2O in the cytosol. 1,4-dihydroxy-2-napthoyl-CoA synthase, no gene assigned.
- 1,4-dihydroxy-2-napthoyl-CoA + H2O -> CoA + 1,4-Dihydroxy-2-naphthoate + H+ in the cytosol. 1,4-dihydroxy-2-napthoyl-CoA thioesterase, encoded by WP_022697032.1.
- 1,4-Dihydroxy-2-naphthoate + All-trans-Octaprenyl diphosphate -> 2-Demethylmenaquinone 8 + CO2 + H+ + Diphosphate in the cytosol. 1,4-dihydroxy-2-naphthoate octaprenyltransferase, no gene assigned.
- 2-Demethylmenaquinone 8 + S-Adenosyl-L-methionine -> S-Adenosyl-L-homocysteine + H+ + Menaquinone 8 in the cytosol. S-adenosylmethione:2-demethylmenaquinone methyltransferase, encoded by WP_022696672.1.
- ATP + 1-deoxy-D-xylulose -> ADP + 1-deoxy-D-xylulose 5-phosphate + H+ in the cytosol. 1-Deoxy-D-xylulose kinase (EC 2.7.1), no gene assigned.
- 1-deoxy-D-xylulose 5-phosphate + H+ + NADPH -> 2-C-methyl-D-erythritol 4-phosphate + NADP+ in the cytosol. 1-deoxy-D-xylulose reductoisomerase (EC 1.1.1.267), encoded by WP_022697768.1.
- 2-C-methyl-D-erythritol 4-phosphate + CTP + H+ -> 4-(cytidine 5'-diphospho)-2-C-methyl-D-erythritol + Diphosphate in the cytosol. 2-C-methyl-D-erythritol 4-phosphate cytidylyltransferase (EC 2.7.7.60), encoded by WP_022697807.1.
- 4-(cytidine 5'-diphospho)-2-C-methyl-D-erythritol + ATP -> 2-phospho-4-(cytidine 5'-diphospho)-2-C-methyl-D-erythritol + ADP + H+ in the cytosol. 4-(cytidine 5'-diphospho)-2-C-methyl-D-erythritol kinase (EC 2.7.1.148), encoded by WP_022699060.1.
- 2-phospho-4-(cytidine 5'-diphospho)-2-C-methyl-D-erythritol -> 2-C-methyl-D-erythritol 2,4-cyclodiphosphate + CMP in the cytosol. 2-C-methyl-D-erythritol 2,4-cyclodiphosphate synthase (EC 4.6.1.12), encoded by WP_022697807.1.
- 2-C-methyl-D-erythritol 2,4-cyclodiphosphate + NADH -> 1-hydroxy-2-methyl-2-(E)-butenyl 4-diphosphate + H2O + NAD+ in the cytosol. 2C-methyl-D-erythritol 2,4 cyclodiphosphate dehydratase, encoded by WP_022697234.1.
- H+ + 1-hydroxy-2-methyl-2-(E)-butenyl 4-diphosphate + NADH -> Dimethylallyl diphosphate + H2O + NAD+ in the cytosol. 1-hydroxy-2-methyl-2-(E)-butenyl 4-diphosphate reductase (dmpp) (EC 1.17.1.2), encoded by WP_022696699.1 or WP_022698436.1.
- Dimethylallyl diphosphate + Isopentenyl diphosphate -> Geranyl diphosphate + Diphosphate in the cytosol. Dimethylallyltranstransferase (EC 2.5.1.1), encoded by WP_022696380.1 or WP_081639652.1.
- Geranyl diphosphate + Isopentenyl diphosphate -> Farnesyl diphosphate + Diphosphate in the cytosol. Geranyltranstransferase (EC 2.5.1.10), encoded by WP_022696380.1 or WP_081639652.1.
- Farnesyl diphosphate + 5 Isopentenyl diphosphate -> All-trans-Octaprenyl diphosphate + 5 Diphosphate in the cytosol. Octaprenyl pyrophosphate synthase (EC 2.5.1.90), encoded by WP_081639652.1.
- 4-Hydroxybenzoate + All-trans-Octaprenyl diphosphate -> 3-Octaprenyl-4-hydroxybenzoate + Diphosphate in the cytosol. Hydroxybenzoate octaprenyltransferase (EC 2.5.1.39), no gene assigned.
- 3-Octaprenyl-4-hydroxybenzoate + H+ -> 2-Octaprenylphenol + CO2 in the cytosol. Octaprenyl-hydroxybenzoate decarboxylase (EC 4.1.1.98), encoded by WP_022696974.1 or WP_022698971.1 or (WP_022696974.1 and WP_022698971.1).
- 2-Octaprenylphenol + 0.5 O2 -> 2-Octaprenyl-6-hydroxyphenol in the cytosol. 2-Octaprenylphenol hydroxylase, encoded by WP_051122681.1.
- Farnesyl diphosphate + 8 Isopentenyl diphosphate -> 8 Diphosphate + Undecaprenyl diphosphate in the cytosol. Undecaprenyl diphosphate synthase (EC 2.5.1, 2.5.1.31, 2.5.1.), encoded by WP_022697766.1.
- H+ + 1-hydroxy-2-methyl-2-(E)-butenyl 4-diphosphate + NADH -> H2O + Isopentenyl diphosphate + NAD+ in the cytosol. 1-hydroxy-2-methyl-2-(E)-butenyl 4-diphosphate reductase (ipdp) (EC 1.17.1.2), encoded by WP_022696699.1 or WP_022698436.1.
- 1-deoxy-D-xylulose 5-phosphate + NAD+ + O-Phospho-4-hydroxy-L-threonine -> CO2 + H+ + 2 H2O + NADH + Pyridoxine 5'-phosphate + Phosphate in the cytosol. Pyridoxine 5'-phosphate synthase, encoded by WP_022698081.1 and WP_033311480.1.
- O2 + Pyridoxine 5'-phosphate -> Hydrogen peroxide + Pyridoxal 5'-phosphate in the cytosol. Pyridoxine 5'-phosphate oxidase (EC 1.4.3.5), encoded by WP_022699274.1.
- ATP + Dehydroglycine + 1-deoxy-D-xylulose 5-phosphate + H+ + IscS with bound sulfur + NADPH -> 4-Methyl-5-(2-phosphoethyl)-thiazole + AMP + CO2 + 2 H2O + IscS sulfur acceptor protein + NADP+ + Diphosphate in the cytosol. Thiazole phosphate synthesis, encoded by WP_022696928.1 and WP_022697697.1 and WP_022697713.1 and WP_033310733.1.
- L-Cysteine + IscS sulfur acceptor protein -> L-Alanine + IscS with bound sulfur in the cytosol. ISC Cysteine desulfuration, encoded by WP_022697713.1.
- ATP + GDP -> AMP + H+ + Guanosine 3',5'-bis(diphosphate) in the cytosol. GDP diphosphokinase (EC 2.7.6.5), encoded by WP_022698083.1.
- H2O + Guanosine 3',5'-bis(diphosphate) -> GDP + Diphosphate in the cytosol. Guanosine-3',5'-bis(diphosphate) 3'-diphosphatase (EC 3.1.7.2), encoded by WP_022698083.1.
- GTP + H2O -> 2-Amino-4-hydroxy-6-(erythro-1,2,3-trihydroxypropyl)dihydropteridine triphosphate + Formate + H+ in the cytosol. GTP cyclohydrolase I (EC 3.5.4.16), encoded by WP_022697668.1 or WP_022698751.1.
- 2-Amino-4-hydroxy-6-(erythro-1,2,3-trihydroxypropyl)dihydropteridine triphosphate + H2O -> Dihydroneopterin monophosphate + H+ + Diphosphate in the cytosol. Dihydroneopterin triphosphate pyrophosphatase (EC 3.6.1.67), encoded by WP_022696358.1 or WP_022698194.1 or WP_022698752.1 or WP_081639480.1.
- Dihydroneopterin monophosphate + H2O -> Dihydroneopterin + Phosphate in the cytosol. Dihydroneopterin monophosphate dephosphorylase (EC 3.6.1.-), encoded by WP_022696358.1 or WP_022697086.1.
- Dihydroneopterin <-> 6-hydroxymethyl dihydropterin + Glycolaldehyde in the cytosol. Dihydroneopterin aldolase reversible (EC 4.1.2.25), encoded by WP_022698361.1.
- 6-hydroxymethyl dihydropterin + ATP -> 6-hydroxymethyl-dihydropterin pyrophosphate + AMP + H+ in the cytosol. 6-hydroxymethyl-dihydropterin pyrophosphokinase (EC 2.7.6.3), encoded by WP_022698085.1.
- GTP + 3 H2O -> 2,5-Diamino-6-(ribosylamino)-4-(3H)-pyrimidinone 5'-phosphate + Formate + 2 H+ + Diphosphate in the cytosol. GTP cyclohydrolase II (25drapp) (EC 3.5.4.25), encoded by WP_022698029.1.
- 2,5-Diamino-6-(ribosylamino)-4-(3H)-pyrimidinone 5'-phosphate + H+ + H2O -> 5-Amino-6-(5'-phosphoribosylamino)uracil + Ammonium in the cytosol. Diaminohydroxyphosphoribosylaminopryrimidine deaminase (25drapp) (EC 3.5.4.26), encoded by WP_081639592.1.
- 5-Amino-6-(5'-phosphoribosylamino)uracil + H+ + NADPH -> 5-Amino-6-(5'-phosphoribitylamino)uracil + NADP+ in the cytosol. 5-amino-6-(5-phosphoribosylamino)uracil reductase (EC 1.1.1.193), encoded by WP_022698031.1 or WP_081639592.1.
- 5-Amino-6-(5'-phosphoribitylamino)uracil + H2O -> 4-(1-D-Ribitylamino)-5-aminouracil + Phosphate in the cytosol. Pyrimidine phosphatase (EC 3.1.3.-), no gene assigned.
- ATP + GTP -> AMP + Guanosine 3'-diphosphate 5'-triphosphate + H+ in the cytosol. GTP diphosphokinase (EC 2.7.6.5), encoded by WP_022698083.1.
- Guanosine 3'-diphosphate 5'-triphosphate + H2O -> GTP + Diphosphate in the cytosol. Guanosine 3'-diphosphate 5'-triphosphate 3'-diphosphatase (EC 3.1.7.2), encoded by WP_022698083.1.
- 4-Amino-5-hydroxymethyl-2-methylpyrimidine + ATP -> 4-Amino-2-methyl-5-phosphomethylpyrimidine + ADP + H+ in the cytosol. Hydroxymethylpyrimidine kinase (ATP) (EC 2.7.1.49), encoded by WP_022697621.1.
- H+ + Octanoyl-ACP (n-C8:0ACP) -> Acyl carrier protein + Octanoate (protein bound) in the cytosol. Lipoyl(octanoyl) transferase, encoded by WP_022696501.1.
- [4Fe-4S] iron-sulfur cluster + 2 S-Adenosyl-L-methionine + H+ + NAD+ + Octanoate (protein bound) -> [2Fe-2S] iron-sulfur cluster + 2 5'-Deoxyadenosine + 2 Fe2+ + Lipoate (protein bound) + 2 L-Methionine + NADH in the cytosol. Lipoate synthase, encoded by WP_022697804.1.
- [2Fe-2S] iron-sulfur cluster + S-Adenosyl-L-methionine + Dethiobiotin -> [2Fe-1S] desulfurated iron-sulfur cluster + Biotin + 5'-Deoxyadenosine + H+ + L-Methionine in the cytosol. Biotin synthase, encoded by WP_022696685.1.
- [2Fe-1S] desulfurated iron-sulfur cluster + ATP + H2O + SufBCD scaffold complex + SufSE with bound sulfur -> ADP + 5 H+ + Phosphate + SufBCD with bound [2Fe-2S] cluster + SufSE sulfur acceptor complex in the cytosol. SUF [2Fe-2S] regeneration, encoded by WP_022697714.1 and WP_022697716.1 and WP_022697717.1 and WP_027068328.1 and WP_027068363.1.
- ATP + FADH2 + 2 Fe2+ + H2O + SufBCD with bound [2Fe-2S] cluster + 2 SufSE with bound sulfur -> ADP + FAD + 7 H+ + Phosphate + SufBCD with two bound [2Fe-2S] clusters + 2 SufSE sulfur acceptor complex in the cytosol. SUF [2Fe-2S] Synthesis II, no gene assigned.
- FADH2 + 2 H+ + SufBCD with two bound [2Fe-2S] clusters -> FAD + SufBCD with bound [4Fe-4S] cluster in the cytosol. SUF [4Fe-4S] Reduction, encoded by WP_022697714.1 and WP_022697716.1 and WP_027068363.1.
- 4 H+ + SufBCD with bound [4Fe-4S] cluster -> [4Fe-4S] iron-sulfur cluster + SufBCD scaffold complex in the cytosol. SUF [4Fe-4S] Transfer, encoded by WP_022697714.1 and WP_022697716.1 and WP_022698915.1 and WP_027068363.1.
- L-Cysteine + SufSE sulfur acceptor complex -> L-Alanine + SufSE with bound sulfur in the cytosol. SUF Cysteine desulfuration, encoded by WP_022697717.1 and WP_027068328.1.
- 4 H+ + SufBCD with bound [2Fe-2S] cluster -> [2Fe-2S] iron-sulfur cluster + SufBCD scaffold complex in the cytosol. SUF [2Fe-2S] Transfer, encoded by WP_022697714.1 and WP_022697716.1 and WP_022698915.1 and WP_027068363.1.
- 3-Methyl-2-oxobutanoate + H2O + 5,10-Methylenetetrahydrofolate -> 2-Dehydropantoate + 5,6,7,8-Tetrahydrofolate in the cytosol. 3-methyl-2-oxobutanoate hydroxymethyltransferase (EC 2.1.2.11), encoded by WP_022699017.1.
- 2-Dehydropantoate + H+ + NADPH -> NADP+ + (R)-Pantoate in the cytosol. 2-dehydropantoate 2-reductase (EC 1.1.1.169), encoded by WP_022698643.1 or WP_022699142.1.
- H2O + NAD+ -> AMP + 2 H+ + NMN in the cytosol. NAD diphosphatase (EC 3.6.1.9), encoded by WP_022696484.1 or WP_022697660.1.
- ATP + H+ + NMN -> NAD+ + Diphosphate in the cytosol. Nicotinamide-nucleotide adenylyltransferase (EC 2.7.7.18), no gene assigned.
- ATP + NAD+ -> ADP + H+ + NADP+ in the cytosol. NAD kinase (EC 2.7.1.23), encoded by WP_051122739.1.
- ATP + Deamino-NAD+ + Ammonium -> AMP + H+ + NAD+ + Diphosphate in the cytosol. NAD synthase (nh3) (EC 6.3.1.5), encoded by WP_022697981.1.
- H2O + NMN -> Phosphate + N Ribosylnicotinamide C11H15N2O5 in the extracellular space. Nmn hydrolysis (EC 3.1.3.5), encoded by WP_022697600.1.
- ATP + Pyridoxal -> ADP + H+ + Pyridoxal 5'-phosphate in the cytosol. Pyridoxal kinase (EC 2.7.1.35), no gene assigned.
- S-Adenosyl-L-methionine + NADPH + L-Tyrosine -> P-Cresol + 5'-Deoxyadenosine + Dehydroglycine + H+ + L-Methionine + NADP+ in the cytosol. Tyrosine lyase (EC 4.1.99.19), encoded by WP_022697698.1.
- 4-Hydroxy-L-threonine + ATP -> ADP + H+ + O-Phospho-4-hydroxy-L-threonine in the cytosol. 4-Hydroxy-L-threonine kinase (EC 2.7.1), encoded by WP_022699146.1.
- H2O + O-Phospho-4-hydroxy-L-threonine -> 4-Hydroxy-L-threonine + Phosphate in the cytosol. 4-Hydroxy-L-threonine synthase (EC 4.2.3.1), encoded by WP_022699145.1.

Genes: WP_022699146.1, WP_022699145.1, WP_022699246.1, WP_081639646.1, WP_022697783.1, WP_022699245.1, WP_022698033.1, WP_022696452.1, WP_022696672.1, WP_022697633.1, WP_022698031.1, WP_081639592.1, WP_022696997.1, WP_027068541.1, WP_022696685.1, WP_022699060.1, WP_022698858.1, WP_027068219.1, WP_022698029.1, WP_022696515.1, WP_022697042.1, WP_027068196.1, WP_022697032.1, WP_022698361.1, WP_022696380.1, WP_081639652.1, WP_022696699.1, WP_022698436.1, WP_022696358.1, WP_022697086.1, WP_022698194.1, WP_022698752.1, WP_081639480.1, WP_022696842.1, WP_022698643.1, WP_022699142.1, WP_022697768.1, WP_022698607.1, WP_022696847.1, WP_081639461.1, WP_022698251.1, WP_022698083.1, WP_022697778.1, WP_022697982.1, WP_022696595.1, WP_051122757.1, WP_022696809.1, WP_022697668.1, WP_022698751.1, WP_022698575.1, WP_022698559.1, WP_022697621.1, WP_022698085.1, WP_022697713.1, WP_022696501.1, WP_022697804.1, WP_022697234.1, WP_022697807.1, WP_022699017.1, WP_022696484.1, WP_022697660.1, WP_051122739.1, WP_022697981.1, WP_022697600.1, WP_022698844.1, WP_022696974.1, WP_022698971.1, WP_051122681.1, WP_027068182.1, WP_022699274.1, WP_022698081.1, WP_033311480.1, WP_022697753.1, WP_022698040.1, WP_027068192.1, WP_027068226.1, WP_027068279.1, WP_022697868.1, WP_022698842.1, WP_022698028.1, WP_022698030.1, WP_022697714.1, WP_022697716.1, WP_022697717.1, WP_027068328.1, WP_027068363.1, WP_022698915.1, WP_022698610.1, WP_022698762.1, WP_022696928.1, WP_022697697.1, WP_033310733.1, WP_022698026.1, WP_033310421.1, WP_022697698.1, WP_022697766.1, WP_022698558.1, WP_027068225.1